A KEGG organism pathway
Organism: Deinococcus deserti (Prokaryotes > Bacteria > Deinococcota > Deinococcus)
Derived from the reference map by orthology, which does not show that the pathway is active here.

Reactions:
- L-Tryptophan => L-Formylkynurenine. L-Tryptophan + Oxygen <=> L-Formylkynurenine (R00678, EC 1.13.11.11). Catalysed by tryptophan 2,3-dioxygenase: Deide_2p01440.
- L-Formylkynurenine => L-Kynurenine. L-Formylkynurenine + H2O <=> Formate + L-Kynurenine (R01959, EC 3.5.1.9). Catalysed by arylformamidase: putative cyclase (Deide_15520).
- 3-Hydroxy-L-kynurenine => 3-Hydroxyanthranilate. 3-Hydroxy-L-kynurenine + H2O <=> 3-Hydroxyanthranilate + L-Alanine (R02668, EC 3.7.1.3). Catalysed by kynureninase: Deide_2p01450.
- 3-Hydroxyanthranilate => Cinnavalininate. 2 3-Hydroxyanthranilate + 4 Oxygen <=> Cinnavalininate + 2 Superoxide + 2 Hydrogen peroxide + 2 H+ (R02670, EC 1.11.1.6). Catalysed by catalase: Deide_2p00330.
- Indole-3-acetaldehyde => Indole-3-acetate. Indole-3-acetaldehyde + NAD+ + H2O <=> Indole-3-acetate + NADH + H+ (R02678, EC 1.2.1.3). Catalysed by aldehyde dehydrogenase (NAD+): Deide_21140, Deide_2p00500.
- (Indol-3-yl)acetamide => Indole-3-acetate. (Indol-3-yl)acetamide + H2O <=> Indole-3-acetate + Ammonia (R03096, EC 3.5.1.4). Catalysed by amidase: Deide_11160, Deide_1p01540.
- 3-Indoleacetonitrile => Indole-3-acetate. 3-Indoleacetonitrile + 2 H2O <=> Indole-3-acetate + Ammonia (R03093, EC 3.5.5.1). Catalysed by nitrilase: Deide_2p01420.
- L-Formylkynurenine => Formylanthranilate. L-Formylkynurenine + H2O <=> Formylanthranilate + L-Alanine (R03936, EC 3.7.1.3). Catalysed by kynureninase: Deide_2p01450.
- Formylanthranilate => Anthranilate. Formylanthranilate + H2O <=> Formate + Anthranilate (R00988, EC 3.5.1.9). Catalysed by arylformamidase: putative cyclase.
- L-Kynurenine => Anthranilate. L-Kynurenine + H2O <=> Anthranilate + L-Alanine (R00987, EC 3.7.1.3). Catalysed by kynureninase: Deide_2p01450.
- 3-Hydroxykynurenamine => 4,8-Dihydroxyquinoline. 3-Hydroxykynurenamine + Oxygen <=> 4,8-Dihydroxyquinoline + Ammonia + Hydrogen peroxide (R04907, EC 1.4.3.4). Catalysed by monoamine oxidase: Deide_2p01780.
- 2-Oxoadipate => Glutaryl-CoA. 2-Oxoadipate + CoA + NAD+ <=> Glutaryl-CoA + CO2 + NADH + H+ (R01933, EC 1.2.1.-). Catalysed by dihydrolipoyl dehydrogenase: Deide_20540, Deide_22710; 2-oxoglutarate dehydrogenase E2 component (dihydrolipoamide succinyltransferase): sucB (Deide_21440).
- Glutaryl-CoA => Crotonoyl-CoA. Glutaryl-CoA + Electron-transferring flavoprotein <=> Crotonoyl-CoA + Reduced electron-transferring flavoprotein + CO2 (R02488, EC 1.3.8.6). Catalysed by glutaryl-CoA dehydrogenase: Deide_2p01400.
- Acetoacetyl-CoA => Acetyl-CoA. 2 Acetyl-CoA <=> CoA + Acetoacetyl-CoA (R00238, EC 2.3.1.9). Catalysed by acetyl-CoA C-acetyltransferase: phbA (Deide_01560), Deide_16670.
- 5-Hydroxy-N-formylkynurenine => 5-Hydroxykynurenine. 5-Hydroxy-N-formylkynurenine + H2O <=> 5-Hydroxykynurenine + Formate (R04911, EC 3.5.1.9). Catalysed by arylformamidase: putative cyclase.
- 5-Hydroxykynurenamine => 4,6-Dihydroxyquinoline. 5-Hydroxykynurenamine + H2O + Oxygen <=> 4,6-Dihydroxyquinoline + Ammonia + Hydrogen peroxide + H2O (R04908, EC 1.4.3.4). Catalysed by monoamine oxidase: Deide_2p01780.
- Serotonin => 5-Hydroxyindoleacetaldehyde. Serotonin + H2O + Oxygen <=> 5-Hydroxyindoleacetaldehyde + Ammonia + Hydrogen peroxide (R02908, EC 1.4.3.4). Catalysed by monoamine oxidase: Deide_2p01780.
- 5-Hydroxyindoleacetaldehyde => 5-Hydroxyindoleacetate. 5-Hydroxyindoleacetaldehyde + NAD+ + H2O <=> 5-Hydroxyindoleacetate + H+ + NADH (R04903, EC 1.2.1.3). Catalysed by aldehyde dehydrogenase (NAD+): Deide_21140, Deide_2p00500.
- Tryptamine => Indole-3-acetaldehyde. Tryptamine + H2O + Oxygen <=> Indole-3-acetaldehyde + Ammonia + Hydrogen peroxide (R02173, EC 1.4.3.4). Catalysed by monoamine oxidase: Deide_2p01780.

This pathway is Tryptophan metabolism - Deinococcus deserti.
KEGG pathway ddr00380
Class: Metabolism > Amino acid metabolism
